Pyridoxal phosphate biosynthesis in Candidatus Lokiarchaeum ossiferum

Genome GCA_025839675.1 (Asgardarchaeota); 1 of 8 orthologous groups present.

- PdxB, 4-phosphoerythronate dehydrogenase (COG1052; EC 1.1.1.290): NEF87_004946 (UYP48661.1, 379 aa)
  4-phospho-D-erythronate + NAD(+) = (R)-3-hydroxy-2-oxo-4-phosphooxybutanoate + NADH + H(+)
Not found in this genome: dxs (COG1154), pdxA (COG1995), pdxJ (COG0854), pdxK (COG2240), pdxH (COG0259), SNZ1 (COG0214), SNZ2 (COG0311)
